# Histidine metabolism - Takifugu flavidus (sansaifugu)
KEGG pathway tfs00340
Organism: Takifugu flavidus (sansaifugu) (Eukaryotes > Animals > Fishes > other Teleostei)
Genes are placed on KEGG's reference pathway by orthology. The organism may not use every step.
Class: Metabolism > Amino acid metabolism

Histidine degradation, histidine => N-formiminoglutamate => glutamate (module M00045, complete in this genome)
1. L-Histidine => Urocanate. L-Histidine <=> Urocanate + Ammonia (R01168, EC 4.3.1.3). Catalysed by histidine ammonia-lyase: hal (130536568).
2. Urocanate => 4-Imidazolone-5-propanoate. 4-Imidazolone-5-propanoate <=> Urocanate + H2O (R02914, EC 4.2.1.49). Catalysed by urocanate hydratase: uroc1 (130524663).
3. 4-Imidazolone-5-propanoate => N-Formimino-L-glutamate. 4-Imidazolone-5-propanoate + H2O <=> N-Formimino-L-glutamate (R02288, EC 3.5.2.7). Catalysed by imidazolonepropionase: amdhd1 (130519139).
4. N-Formimino-L-glutamate => N-Formyl-L-glutamate. Reaction R02286. No gene is listed for this step.
5. N-Formyl-L-glutamate => L-Glutamate. Reaction R00525. No gene is listed for this step.
- Alternative to steps 4-5: N-Formimino-L-glutamate <=> L-Glutamate. 5-Formiminotetrahydrofolate + L-Glutamate <=> Tetrahydrofolate + N-Formimino-L-glutamate (R02287, EC 2.1.2.5). Catalysed by glutamate formiminotransferase / formiminotetrahydrofolate cyclodeaminase: ftcd (130522902).

Further reactions
- Imidazole-4-acetaldehyde => Imidazole-4-acetate. Imidazole-4-acetaldehyde + NAD+ + H2O <=> Imidazole-4-acetate + NADH + H+ (R04065, EC 1.2.1.3). Catalysed by aldehyde dehydrogenase (NAD+): aldh16a1 (130515064), 130533094, 130535159, 130535160, aldh3a2b (130537864); aldehyde dehydrogenase family 9 member A1: 130528117, aldh9a1b (130538401); aldehyde dehydrogenase family 7 member A1: aldh7a1 (130528198).
- N-Formyl-L-aspartate => L-Aspartate. N-Formyl-L-aspartate + H2O <=> Formate + L-Aspartate (R00526, EC 3.5.1.15). Catalysed by aspartoacylase: aspa (130537759).
- Carnosine => L-Histidine. Carnosine + H2O <=> beta-Alanine + L-Histidine (R01166, EC 3.4.13.18). Catalysed by cytosolic nonspecific dipeptidase: cndp2 (130518583).
- L-Histidine => Histamine. L-Histidine <=> Histamine + CO2 (R01167, EC 4.1.1.22). Catalysed by histidine decarboxylase: hdc (130515247).
- Histamine => Imidazole-4-acetaldehyde. Histamine + Oxygen + H2O <=> Imidazole-4-acetaldehyde + Ammonia + Hydrogen peroxide (R02150, EC 1.4.3.22). Catalysed by diamine oxidase: aoc1 (130513890).
- Histamine => N-Methylhistamine. S-Adenosyl-L-methionine + Histamine <=> S-Adenosyl-L-homocysteine + N-Methylhistamine (R02155, EC 2.1.1.8). Catalysed by histamine N-methyltransferase: 130531548.
- N-Methylhistamine => Methylimidazole acetaldehyde. N-Methylhistamine + H2O + Oxygen <=> Methylimidazole acetaldehyde + Ammonia + Hydrogen peroxide (R04674, EC 1.4.3.22, 1.4.3.4). Catalysed by monoamine oxidase: si:ch211-127i16.2 (130517669), maoa (130526123); diamine oxidase: aoc1.
- Methylimidazole acetaldehyde => Methylimidazoleacetic acid. Methylimidazole acetaldehyde + NAD+ + H2O <=> Methylimidazoleacetic acid + NADH + H+ (R04996, EC 1.2.1.5). Catalysed by aldehyde dehydrogenase (NAD(P)+): aldh3b1 (130514532), aldh3b4 (130525605).
- Carnosine => beta-Alanyl-N(pi)-methyl-L-histidine. S-Adenosyl-L-methionine + Carnosine <=> S-Adenosyl-L-homocysteine + beta-Alanyl-N(pi)-methyl-L-histidine (R02144, EC 2.1.1.22). Catalysed by carnosine N-methyltransferase: carnmt1 (130526163).

Modules complete in this genome
- Histidine degradation, histidine => N-formiminoglutamate => glutamate (M00045)
